Glycosylphosphatidylinositol-anchor biosynthesis in Streptomyces bingchenggensis BCW-1

Class: Glycolipid biosynthesis. Proteins placed by automatic annotation (unreviewed entries).

Other members. Genes: SBI_08258 (D7BR26), SBI_05668 (D7CCQ7)
